Organism: Streptomyces indicus. Proteins placed by automatic annotation (unreviewed entries).

Other members. Genes: SAMN05421806_106258 (A0A1G9B2G5)

Pathway: mycobactin biosynthesis (siderophore biosynthesis) in Streptomyces indicus.
